Organism: Phyllobacterium endophyticum. Proteins placed by automatic annotation (unreviewed entries).

Sub-pathway: CO(2) and NH(3) from urea (urease route)
Step 1 of 1: urease (EC 3.5.1.5). Genes: ureB (CU100_05425, A0A2P7B100), ureA (CU100_05430, A0A2P7B104), ureC (CU100_05415, A0A2P7B150)
  urea + 2 H2O + H(+) = hydrogencarbonate + 2 NH4(+) [RHEA:20557]

Pathway: urea degradation (nitrogen metabolism) in Phyllobacterium endophyticum.
